Fatty acid activation in Lactobacillus cacaonum DSM 21116
Subsystem of EMBL GEMs Lactobacillus cacaonum DSM 21116, a genome-scale metabolic model of Lactobacillus cacaonum DSM 21116. It holds 3 reactions and 1 gene.
The model file names no subsystems; reactions are grouped by the subsystem or pathway that their identifiers have in BiGG, VMH, KEGG or MetaCyc, so a group may be only a fragment of its pathway.

reaction | equation | compartment | EC | gene rule | PMID
Fatty acid  CoA ligase  hexadecanoate | ATP + CoA + Hexadecanoate (n-C16:0) => AMP + Palmitoyl-CoA (n-C16:0CoA) + Diphosphate | cytosol | 6.2.1.3 | WP_057829178.1 | -
Fatty acid  CoA ligase  hexadecenoate | ATP + CoA + Hexadecenoate (n-C16:1) => AMP + Hexadecenoyl-CoA (n-C16:1CoA) + Diphosphate | cytosol | - | WP_057829178.1 | -
Fatty acid  CoA ligase  octadecenoate | ATP + CoA + Octadecenoate (n-C18:1) => AMP + Octadecenoyl-CoA (n-C18:1CoA) + Diphosphate | cytosol | - | WP_057829178.1 | -